Organism: Salmonella enterica subsp. enterica serovar Typhimurium str. SL1344. Proteins placed by automatic annotation (unreviewed entries).

Sub-pathway: glycine from L-serine
Step 1 of 1: glycine hydroxymethyltransferase (EC 2.1.2.1). Genes: glyA (SL1344_2517, A0A0H3NPT7)
  (6R)-5,10-methylene-5,6,7,8-tetrahydrofolate + glycine + H2O = (6S)-5,6,7,8-tetrahydrofolate + L-serine [RHEA:15481]

Pathway: glycine biosynthesis (amino-acid biosynthesis) in Salmonella enterica subsp. enterica serovar Typhimurium str. SL1344.
